Galactose metabolism - Candidatus Pantoea carbekii US
KEGG pathway pck00052
Organism: Candidatus Pantoea carbekii US (Prokaryotes > Bacteria > Enterobacteria > Pantoea)
Derived from the reference map by orthology, which does not show that the pathway is active here.
Class: Metabolism > Carbohydrate metabolism

Reactions
- D-Tagatose 6-phosphate <=> D-Tagatose 1,6-bisphosphate. D-Tagatose 6-phosphate + ATP <=> D-Tagatose 1,6-bisphosphate + ADP (R03236, EC 2.7.1.11). Catalysed by 6-phosphofructokinase 1: BMSBPS_0567.
- D-Tagatose 6-phosphate <=> D-Tagatose 1,6-bisphosphate. CTP + D-Tagatose 6-phosphate <=> CDP + D-Tagatose 1,6-bisphosphate (R03237, EC 2.7.1.11). Catalysed by 6-phosphofructokinase 1: BMSBPS_0567.
- D-Tagatose 6-phosphate <=> D-Tagatose 1,6-bisphosphate. UTP + D-Tagatose 6-phosphate <=> UDP + D-Tagatose 1,6-bisphosphate (R03238, EC 2.7.1.11). Catalysed by 6-phosphofructokinase 1: BMSBPS_0567.
- D-Tagatose 6-phosphate <=> D-Tagatose 1,6-bisphosphate. ITP + D-Tagatose 6-phosphate <=> IDP + D-Tagatose 1,6-bisphosphate (R03239, EC 2.7.1.11). Catalysed by 6-phosphofructokinase 1: BMSBPS_0567.
- alpha-D-Glucose <=> alpha-D-Glucose 6-phosphate. ATP + alpha-D-Glucose <=> ADP + alpha-D-Glucose 6-phosphate (R01786, EC 2.7.1.2). Catalysed by glucokinase: BMSBPS_0154.
- D-Glucose 1-phosphate <=> UDP-glucose. UTP + D-Glucose 1-phosphate <=> Diphosphate + UDP-glucose (R00289, EC 2.7.7.9). Catalysed by UTP--glucose-1-phosphate uridylyltransferase: BMSBPS_0242.
- D-Glucose 1-phosphate <=> alpha-D-Glucose 6-phosphate (R00959, EC 5.4.2.2). Catalysed by phosphoglucomutase: BMSBPS_0391.
